(S)-allantoin degradation in Streptomyces niveus

Class: Nitrogen metabolism. Proteins placed by automatic annotation (unreviewed entries).

Sub-pathway: (S)-ureidoglycolate from allantoate (aminidohydrolase route)
Step 1 of 1: allantoicase (EC 3.5.3.4). Genes: alc (BBN63_05745, A0A1U9R2Q6)
  allantoate + H2O = (S)-ureidoglycolate + urea [RHEA:11016]
